Pathway: Non-small cell lung cancer - Phocoena phocoena (harbor porpoise)
KEGG pathway pphc05223
Organism: Phocoena phocoena (harbor porpoise) (Eukaryotes > Animals > Mammals > Artiodactyla)
Genes are placed on KEGG's reference pathway by orthology. The organism may not use every step.
Only part of this genome's gene assignments is listed here.
Class: Human Diseases > Cancer: specific types

## Interactions and regulation (reference wiring, genes placed by orthology)
* Retinoate/9-cis-Retinoic acid has lost its interaction with the complex of RARB + RXRA/RXRB/RXRG.
* The complex of RASSF1 + RASSF5 has lost its interaction with STK4.
* The complex of CDK4/CDK6 + CCND1 phosphorylates RB1.
* KRAS activates RASSF1, PIK3CB group (PIK3CB, PIK3CA, PIK3CD, PIK3R1, PIK3R2, PIK3R3) and BRAF/RAF1/ARAF.
* RASSF1 binds RASSF5.
* RASSF1 has lost its interaction with CCND1.
* PIK3CB group activates Phosphatidylinositol-3,4,5-trisphosphate.
* Phosphatidylinositol-3,4,5-trisphosphate activates AKT1/AKT3/AKT2 and PDPK1.
* PDPK1 activates AKT1/AKT3/AKT2 by phosphorylation.
* AKT1/AKT3/AKT2 inhibits BAD, CASP9 and FOXO3 by phosphorylation.
* BRAF/RAF1/ARAF activates MAP2K1/MAP2K2 by phosphorylation.
* MAP2K1/MAP2K2 activates MAPK1/MAPK3 by phosphorylation.
* MAPK1/MAPK3 induces expression of CCND1.
* E2F1/E2F2/E2F3 dissociates from RB1.
* EGF activates EGFR and ERBB2.
* ERBB2 activates GRB2 and PIK3CB/PIK3CA/PIK3CD.
* ERBB2 activates PLCG1/PLCG2 by phosphorylation.
* GRB2 activates SOS2/SOS1.
* SOS2/SOS1 activates HRAS/KRAS/NRAS.
* HRAS/KRAS/NRAS activates BRAF/RAF1/ARAF.
* PLCG1/PLCG2 activates Calcium cation and Diacylglycerol.
* Diacylglycerol activates PRKCA/PRKCB/PRKCG.
* PRKCA/PRKCB/PRKCG activates BRAF/RAF1/ARAF.
* Calcium cation activates PRKCA/PRKCB/PRKCG.
* PIK3CB/PIK3CA/PIK3CD activates Phosphatidylinositol-3,4,5-trisphosphate.
* EGFR activates GRB2 and PIK3CB/PIK3CA/PIK3CD.
* EGFR activates PLCG1/PLCG2 by phosphorylation.
* TGFA activates EGFR and ERBB2.
* HGF activates MET.
* MET activates GRB2 and PIK3CB/PIK3CA/PIK3CD.
* TP53 has lost its interaction with CDKN1A, GADD45B/GADD45G/GADD45A, BAX, BAK1, DDB2 and POLK.
* ALK activates PIK3CB/PIK3CA/PIK3CD and JAK3.
* ALK indirectly activates HRAS/KRAS/NRAS.
* JAK3 activates STAT3/STAT5A/136138193 [STAT5B] by phosphorylation.
* KIF5B group (KIF5B, KIF5C, KIF5A, RET) is linked to HRAS/KRAS/NRAS (relation type not given).

## Genes
* PIK3CB (136121894): phosphatidylinositol-4,5-bisphosphate 3-kinase catalytic subunit alpha/beta/delta [K00922; EC 2.7.1.153]
* PIK3CA (136122218): phosphatidylinositol-4,5-bisphosphate 3-kinase catalytic subunit alpha/beta/delta [K00922; EC 2.7.1.153]
* PIK3CD (136137001): phosphatidylinositol-4,5-bisphosphate 3-kinase catalytic subunit alpha/beta/delta [K00922; EC 2.7.1.153]
* PLCG1 (136135729): phosphatidylinositol phospholipase C, gamma-1 [K01116; EC 3.1.4.11]
* FHIT (136129433): bis(5'-adenosyl)-triphosphatase [K01522; EC 3.6.1.29]
* CDK4 (136130395): cyclin-dependent kinase 4 [K02089; EC 2.7.11.22]
* CDK6 (136127830): cyclin-dependent kinase 6 [K02091; EC 2.7.11.22]
* BAD (136126550): Bcl-2-antagonist of cell death [K02158]
* BAX (136140446): apoptosis regulator BAX [K02159]
* PIK3R1 (136120986): phosphoinositide-3-kinase regulatory subunit alpha/beta/delta [K02649]
* PIK3R2 (136121133): phosphoinositide-3-kinase regulatory subunit alpha/beta/delta [K02649]
* PIK3R3 (136139988): phosphoinositide-3-kinase regulatory subunit alpha/beta/delta [K02649]
* PRKCA (136138678): classical protein kinase C alpha type [K02677; EC 2.7.11.13]
* HRAS (136127647): GTPase HRas [K02833]
* SOS2 (136118126): son of sevenless [K03099]
* SOS1 (136133713): son of sevenless [K03099]
* POLK (136119975): DNA polymerase kappa [K03511; EC 2.7.7.7]
* EGF (136123312): (RefSeq) pro-epidermal growth factor isoform X1 [K04357]
* EGFR (136127833): epidermal growth factor receptor [K04361; EC 2.7.10.1]
* GRB2 (136138086): growth factor receptor-bound protein 2 [K04364]
* BRAF (136128398): B-Raf proto-oncogene serine/threonine-protein kinase [K04365; EC 2.7.11.1]
* RAF1 (136129277): RAF proto-oncogene serine/threonine-protein kinase [K04366; EC 2.7.11.1]
* MAP2K1 (136118026): mitogen-activated protein kinase kinase 1 [K04368; EC 2.7.12.2]
* MAP2K2 (136120576): mitogen-activated protein kinase kinase 2 [K04369; EC 2.7.12.2]
* MAPK1 (136133325): mitogen-activated protein kinase 1/3 [K04371; EC 2.7.11.24]
* MAPK3 (136134400): mitogen-activated protein kinase 1/3 [K04371; EC 2.7.11.24]
* CASP9 (136125176): caspase 9 [K04399; EC 3.4.22.62]
* GADD45B (136120753): growth arrest and DNA-damage-inducible protein [K04402]
* GADD45G (136124296): growth arrest and DNA-damage-inducible protein [K04402]
* GADD45A (136125935): growth arrest and DNA-damage-inducible protein [K04402]
* STK4 (136134353): serine/threonine kinase 4 [K04411]
* TP53 (136138321): tumor protein p53 [K04451]
* AKT1 (136118632): RAC serine/threonine-protein kinase [K04456; EC 2.7.11.1]
* AKT3 (136136354): RAC serine/threonine-protein kinase [K04456; EC 2.7.11.1]
* AKT2 (136141045): RAC serine/threonine-protein kinase [K04456; EC 2.7.11.1]
* CCND1 (136126616): G1/S-specific cyclin-D1 [K04503]
* STAT3 (136139003): signal transducer and activator of transcription 3 [K04692]
* ERBB2 (136138002): receptor tyrosine-protein kinase erbB-2 [K05083; EC 2.7.10.1]
* MET (136128057): proto-oncogene tyrosine-protein kinase Met [K05099; EC 2.7.10.1]
* ALK (136133597): anaplastic lymphoma kinase [K05119; EC 2.7.10.1]
* RET (136136300): proto-oncogene tyrosine-protein kinase Ret [K05126; EC 2.7.10.1]
* HGF (136128547): (RefSeq) hepatocyte growth factor isoform X1 [K05460]
* PLCG2 (136140438): phosphatidylinositol phospholipase C, gamma-2 [K05859; EC 3.1.4.11]
* PDPK1 (136134652): 3-phosphoinositide dependent protein kinase-1 [K06276; EC 2.7.11.1]
* RB1 (136137435): retinoblastoma-associated protein [K06618]
* E2F3 (136129407): transcription factor E2F3 [K06620]
* CDKN1A (136129401): cyclin-dependent kinase inhibitor 1A [K06625]
* KRAS (136130334): GTPase KRas [K07827]
* NRAS (136125894): GTPase NRas [K07828]
* RASSF5 (136132872): Ras association domain-containing protein 5 [K08015]
* RXRA (136124977): retinoid X receptor alpha [K08524]
* RXRB (136130014): retinoid X receptor beta [K08525]
* RXRG (136135707): retinoid X receptor gamma [K08526]
* RARB (136122941): retinoic acid receptor beta [K08528]
* TGFA (136133771): (RefSeq) protransforming growth factor alpha isoform X1 [K08774]
* ARAF (136142657): A-Raf proto-oncogene serine/threonine-protein kinase [K08845; EC 2.7.11.1]
* E2F2 (136131108): transcription factor E2F2 [K09389]
* FOXO3 (136131793): forkhead box protein O3 [K09408]
* RASSF1 (136129110): Ras association domain-containing protein 1 [K09850]
* DDB2 (136126826): DNA damage-binding protein 2 [K10140]
* KIF5B (136119072): kinesin family member 5 (plus-end-directed kinesin ATPase) [K10396; EC 5.6.1.3]
* KIF5C (136126098): kinesin family member 5 (plus-end-directed kinesin ATPase) [K10396; EC 5.6.1.3]
* KIF5A (136130964): kinesin family member 5 (plus-end-directed kinesin ATPase) [K10396; EC 5.6.1.3]
* JAK3 (136119941): Janus kinase 3 [K11218; EC 2.7.10.2]
* STAT5A (136138265): signal transducer and activator of transcription 5A [K11223]
* 136138193: signal transducer and activator of transcription 5B [K11224]
* BAK1 (136129473): Bcl-2 homologous antagonist/killer [K14021]
* E2F1 (136135110): transcription factor E2F1 [K17454]
* PRKCB (136134693): classical protein kinase C beta type [K19662; EC 2.7.11.13]
* PRKCG (136141461): classical protein kinase C gamma type [K19663; EC 2.7.11.13]
